Organism: Ornithinimicrobium humiphilum. Proteins placed by automatic annotation (unreviewed entries).

Sub-pathway: UDP-alpha-D-glucuronate from UDP-alpha-D-glucose
Step 1 of 1: UDP-glucose 6-dehydrogenase (EC 1.1.1.22). Genes: FB476_3233 (A0A543K5C4), FB476_3009 (A0A543K867)
  UDP-alpha-D-glucose + 2 NAD(+) + H2O = UDP-alpha-D-glucuronate + 2 NADH + 3 H(+) [RHEA:23596]

Pathway: UDP-alpha-D-glucuronate biosynthesis (nucleotide-sugar biosynthesis) in Ornithinimicrobium humiphilum.
